Histidine metabolism in Clostridium stercorarium subsp thermolacticum DSM 2910
Subsystem of AGORA2 Clostridium stercorarium subsp thermolacticum DSM 2910, a genome-scale metabolic model of Clostridium stercorarium subsp thermolacticum DSM 2910, version 2.01. It holds 11 reactions and 14 genes.

- ATP + 5-Phospho-alpha-D-ribose 1-diphosphate => Diphosphate + 1-(5-Phosphoribosyl)-ATP in the cytosol. ATP phosphoribosyltransferase (EC 2.4.2.17), encoded by CSTERTH_RS11910 or (unknown gene and CSTERTH_RS11915). MetaNetX MNXR68424.
- H2O + 1-(5-Phosphoribosyl)-ATP => H+ + Diphosphate + 1-(5-Phosphoribosyl)-AMP in the cytosol. phosphoribosyl-ATP pyrophosphatase (EC 3.6.1.31), encoded by (CSTERTH_RS11810 or CSTERTH_RS11805) and (CSTERTH_RS11810 or CSTERTH_RS11805). MetaNetX MNXR4426.
- H2O + 1-(5-Phosphoribosyl)-AMP => 1-(5-Phosphoribosyl)-5-[(5-phosphoribosylamino)methylideneamino]imidazole-4-carboxamide in the cytosol. phosphoribosyl-AMP cyclohydrolase (EC 3.5.4.19), encoded by (CSTERTH_RS11810 or CSTERTH_RS11805) and (CSTERTH_RS11805 or CSTERTH_RS11810). MetaNetX MNXR4424.
- 1-(5-Phosphoribosyl)-5-[(5-phosphoribosylamino)methylideneamino]imidazole-4-carboxamide <=> 5-[(5-phospho-1-deoxyribulos-1-ylamino)methylideneamino]-1-(5-phosphoribosyl)imidazole-4-carboxamide in the cytosol. 1-(5-phosphoribosyl)-5-[(5-phosphoribosylamino)methylideneamino)imidazole-4-carboxamide isomerase (EC 5.3.1.16), encoded by CSTERTH_RS11885. MetaNetX MNXR4439.
- L-glutamine + 5-[(5-phospho-1-deoxyribulos-1-ylamino)methylideneamino]-1-(5-phosphoribosyl)imidazole-4-carboxamide => 5-Amino-1-(5-Phospho-D-ribosyl)imidazole-4-carboxamide + D-erythro-1-(Imidazol-4-yl)glycerol 3-phosphate + L-glutamate + H+ in the cytosol. Imidazole-glycerol-3-phosphate synthase (EC 2.4.2.-), encoded by CSTERTH_RS08830 and (CSTERTH_RS08835 or CSTERTH_RS11100). MetaNetX MNXR31741.
- D-erythro-1-(Imidazol-4-yl)glycerol 3-phosphate => H2O + 3-(Imidazol-4-yl)-2-oxopropyl phosphate in the cytosol. imidazoleglycerol-phosphate dehydratase (EC 4.2.1.19), encoded by CSTERTH_RS11895. MetaNetX MNXR3090.
- 2-Oxoglutarate + L-Histidinol phosphate <=> L-glutamate + 3-(Imidazol-4-yl)-2-oxopropyl phosphate in the cytosol. Histidinol-phosphate aminotransferase (EC 2.6.1.9), encoded by CSTERTH_RS01500 and (CSTERTH_RS01500 or CSTERTH_RS11900). MetaNetX MNXR31722.
- H2O + L-Histidinol phosphate => L-Histidinol + phosphate in the cytosol. histidinol-phosphatase (EC 3.1.3.15), encoded by CSTERTH_RS02890. MetaNetX MNXR2969.
- L-Histidinol + NAD+ <=> H+ + L-Histidinal + NADH in the cytosol. L-histidinol:NAD+ oxidoreductase, encoded by CSTERTH_RS11905. MetaNetX MNXR58251.
- H2O + L-Histidinal + NAD+ => 2 H+ + L-histidine + NADH in the cytosol. L-histidinal:NAD+ oxidoreductase, encoded by CSTERTH_RS11905. MetaNetX MNXR59227.
- H2O + imidazole-4-acetaldehyde + NAD+ => 2 H+ + imidazol-4-ylacetate + NADH in the cytosol. Imidazole Acetaldeyde Dehydrogenase (EC 1.2.1.3), encoded by CSTERTH_RS10475. Rhea 31062; KEGG R04065; MetaNetX MNXR95745.